A KEGG organism pathway
Organism: Desulfococcus multivorans (Prokaryotes > Bacteria > Thermodesulfobacteriota > Desulfococcus)
Genes are placed on KEGG's reference pathway by orthology. The organism may not use every step.

Reaction sequence 1:
1) 5-(2-Hydroxyethyl)-4-methylthiazole => 4-Methyl-5-(2-phosphooxyethyl)thiazole. ATP + 5-(2-Hydroxyethyl)-4-methylthiazole <=> ADP + 4-Methyl-5-(2-phosphooxyethyl)thiazole (R04448, EC 2.7.1.50). Catalysed by hydroxyethylthiazole kinase: thiM (Dmul_38590).
2) New starting compound: 4-Amino-5-hydroxymethyl-2-methylpyrimidine => 4-Amino-2-methyl-5-(phosphooxymethyl)pyrimidine. ATP + 4-Amino-5-hydroxymethyl-2-methylpyrimidine <=> ADP + 4-Amino-2-methyl-5-(phosphooxymethyl)pyrimidine (R03471, EC 2.7.1.49). Catalysed by hydroxymethylpyrimidine/phosphomethylpyrimidine kinase: thiD (Dmul_06270).
3) 4-Amino-2-methyl-5-(phosphooxymethyl)pyrimidine => 4-Amino-5-hydroxymethyl-2-methylpyrimidine diphosphate. ATP + 4-Amino-2-methyl-5-(phosphooxymethyl)pyrimidine <=> ADP + 4-Amino-5-hydroxymethyl-2-methylpyrimidine diphosphate (R04509, EC 2.7.4.7). Catalysed by hydroxymethylpyrimidine/phosphomethylpyrimidine kinase: thiD.
4) 4-Amino-5-hydroxymethyl-2-methylpyrimidine diphosphate + 4-Methyl-5-(2-phosphooxyethyl)thiazole => Thiamin monophosphate. 4-Amino-5-hydroxymethyl-2-methylpyrimidine diphosphate + 4-Methyl-5-(2-phosphooxyethyl)thiazole <=> Diphosphate + Thiamin monophosphate (R03223, EC 2.5.1.3). Catalysed by thiamine-phosphate pyrophosphorylase: thiE (Dmul_11630).

Reaction sequence 2 (genes listed for only part of it):
1) Glycine + NAD+ => ADP-5-ethyl-4-methylthiazole-2-carboxylate. Reaction R12026. No gene is listed for this step.
2) ADP-5-ethyl-4-methylthiazole-2-carboxylate => 2-(2-Carboxy-4-methylthiazol-5-yl)ethyl phosphate. Reaction R10711. No gene is listed for this step.
3) New starting compound: Aminoimidazole ribotide => 4-Amino-2-methyl-5-(phosphooxymethyl)pyrimidine. Aminoimidazole ribotide + S-Adenosyl-L-methionine <=> 4-Amino-2-methyl-5-(phosphooxymethyl)pyrimidine + 5'-Deoxyadenosine + L-Methionine + Formate + CO (R03472, EC 4.1.99.17). Catalysed by phosphomethylpyrimidine synthase: thiC1 (Dmul_03970).
4) 4-Amino-2-methyl-5-(phosphooxymethyl)pyrimidine => 4-Amino-5-hydroxymethyl-2-methylpyrimidine diphosphate. Reaction R04509 (thiD), as in step 3 of reaction sequence 1.
5) 4-Amino-5-hydroxymethyl-2-methylpyrimidine diphosphate + 2-(2-Carboxy-4-methylthiazol-5-yl)ethyl phosphate => Thiamin monophosphate. 4-Amino-5-hydroxymethyl-2-methylpyrimidine diphosphate + 2-(2-Carboxy-4-methylthiazol-5-yl)ethyl phosphate <=> Thiamin monophosphate + Diphosphate + CO2 (R10712, EC 2.5.1.3). Catalysed by thiamine-phosphate pyrophosphorylase: thiE.
6) Thiamin monophosphate => Thiamin diphosphate. ATP + Thiamin monophosphate <=> ADP + Thiamin diphosphate (R00617, EC 2.7.4.16). Catalysed by thiamine-monophosphate kinase: thiL (Dmul_38580).

Further reactions:
  Thiamin diphosphate => Thiamin triphosphate. Thiamin diphosphate + ADP <=> Thiamin triphosphate + AMP (R11319, EC 2.7.4.3). Catalysed by adenylate kinase: adk (Dmul_12530).
  D-Glyceraldehyde 3-phosphate + Pyruvate => 1-Deoxy-D-xylulose 5-phosphate. Pyruvate + D-Glyceraldehyde 3-phosphate <=> 1-Deoxy-D-xylulose 5-phosphate + CO2 (R05636, EC 2.2.1.7). Catalysed by 1-deoxy-D-xylulose-5-phosphate synthase: dxs (Dmul_21900).
  [Enzyme]-cysteine + L-Cysteine => [Enzyme]-S-sulfanylcysteine. [Enzyme]-cysteine + L-Cysteine <=> [Enzyme]-S-sulfanylcysteine + L-Alanine (R07460, EC 2.8.1.7). Catalysed by cysteine desulfurase: iscS (Dmul_11390).

Name of this pathway: Thiamine metabolism - Desulfococcus multivorans
KEGG pathway dml00730
Class: Metabolism > Metabolism of cofactors and vitamins

Modules complete in this genome:
  Thiamine salvage pathway, HMP/HET => TMP (M00899)
